L-alanine degradation via transaminase pathway in Endocarpon pusillum

Class: Amino-acid degradation. Proteins placed by automatic annotation (unreviewed entries).

Other members. Genes: GJ744_001532 (A0A8H7ADB0)
